MapMan bin: Chromatin organisation > post-translational histone modification > PRC1 bifunctional histone ubiquitination and methylation reader complex > core components
Species: Trifolium pratense
Database: MapMan bin assignment (PLAZA 5.0)
Identifier: 12.3.6.1
Parent bin: Chromatin organisation > post-translational histone modification > PRC1 bifunctional histone ubiquitination and methylation reader complex
Child terms with annotated genes: Chromatin organisation > post-translational histone modification > PRC1 bifunctional histone ubiquitination and methylation reader complex > core components > modification writer component BMI1 (3); Chromatin organisation > post-translational histone modification > PRC1 bifunctional histone ubiquitination and methylation reader complex > core components > modification writer component RING1 (2); Chromatin organisation > post-translational histone modification > PRC1 bifunctional histone ubiquitination and methylation reader complex > core components > regulatory component EMF1 (1); Chromatin organisation > post-translational histone modification > PRC1 bifunctional histone ubiquitination and methylation reader complex > core components > modification reader component LHP1 (2); Chromatin organisation > post-translational histone modification > PRC1 bifunctional histone ubiquitination and methylation reader complex > core components > LHP1-regulatory component ELP1 (1)

Chromatin organisation > post-translational histone modification > PRC1 bifunctional histone ubiquitination and methylation reader complex > core components > modification writer component BMI1 (3):
- TPR.G2872
- TPR.G7010
- TPR.G5719

Chromatin organisation > post-translational histone modification > PRC1 bifunctional histone ubiquitination and methylation reader complex > core components > modification writer component RING1 (2):
- TPR.G16344
- TPR.G38532

Chromatin organisation > post-translational histone modification > PRC1 bifunctional histone ubiquitination and methylation reader complex > core components > regulatory component EMF1 (1):
- TPR.G1392

Chromatin organisation > post-translational histone modification > PRC1 bifunctional histone ubiquitination and methylation reader complex > core components > modification reader component LHP1 (2):
TPR.G38555, TPR.G9787

Chromatin organisation > post-translational histone modification > PRC1 bifunctional histone ubiquitination and methylation reader complex > core components > LHP1-regulatory component ELP1 (1):
- TPR.G15323
